Organism: Brevundimonas viscosa. Proteins placed by automatic annotation (unreviewed entries).

Sub-pathway: sulfite from sulfate
Step 1 of 3: sulfate adenylyltransferase (EC 2.7.7.4); adenylyl-sulfate kinase (EC 2.7.1.25). Genes: cysC (SAMN05192570_3110, A0A1I6TC70)
  sulfate + ATP + H(+) = adenosine 5'-phosphosulfate + diphosphate [RHEA:18133]
  adenosine 5'-phosphosulfate + ATP = 3'-phosphoadenylyl sulfate + ADP + H(+) [RHEA:24152]

Pathway: hydrogen sulfide biosynthesis (sulfur metabolism) in Brevundimonas viscosa.
